# D-Amino acid metabolism - Polynucleobacter antarcticus
KEGG pathway pani00470
Organism: Polynucleobacter antarcticus (Prokaryotes > Bacteria > Betaproteobacteria > Polynucleobacter)
The steps and any description are KEGG's general ones. This genome's genes are matched to them by orthology.
Only part of this genome's gene assignments is listed here.
Class: Metabolism > Metabolism of other amino acids

Reactions:
L-Alanine <=> D-Alanine (R00401, EC 5.1.1.1). Catalysed by alanine racemase: alr (DCO16_05765).
D-Alanine => D-Alanyl-D-alanine. ATP + 2 D-Alanine <=> ADP + Orthophosphate + D-Alanyl-D-alanine (R01150, EC 6.3.2.4). Catalysed by D-alanine-D-alanine ligase: DCO16_00880.
L-Glutamate <=> D-Glutamate (R00260, EC 5.1.1.3). Catalysed by glutamate racemase: murI (DCO16_01990).
meso-2,6-Diaminoheptanedioate => L-Lysine. meso-2,6-Diaminoheptanedioate <=> L-Lysine + CO2 (R00451, EC 4.1.1.20). Catalysed by diaminopimelate decarboxylase: lysA (DCO16_00430).
